UMP biosynthesis via salvage pathway in Manacus vitellinus

Class: Pyrimidine metabolism. Proteins placed by automatic annotation (unreviewed entries).

Sub-pathway: UMP from uridine
Step 1 of 1: uridine/cytidine kinase (EC 2.7.1.48). Genes: N305_11677 (A0A093PKK5)
  uridine + ATP = UMP + ADP + H(+) [RHEA:16825]
  cytidine + ATP = CMP + ADP + H(+) [RHEA:24674]
Step 1 of 1: uridine/cytidine kinase (EC 2.7.1.48). Genes: N305_07603 (A0A093PHG3), N305_08960 (A0A093PSQ4), N305_04498 (A0A093PXI5)
  cytidine + ATP = CMP + ADP + H(+) [RHEA:24674]
  uridine + ATP = UMP + ADP + H(+) [RHEA:16825]

Sub-pathway: uracil from uridine (phosphorylase route)
Step 1 of 1: uridine phosphorylase (EC 2.4.2.3); pyrimidine-nucleoside phosphorylase (EC 2.4.2.2). Genes: N305_11729 (A0A093PVA0)
  uridine + phosphate = alpha-D-ribose 1-phosphate + uracil [RHEA:24388]
